A KEGG organism pathway
Organism: Neogale vison (American mink) (Eukaryotes > Animals > Mammals > Carnivora)
Genes are placed on KEGG's reference pathway by orthology. The organism may not use every step.

Interactions and regulation (reference wiring, genes placed by orthology)
Key: -> activation, -| inhibition, => induced expression, =| repressed expression, --- binding, -+- dissociation, ..> indirect effect, -/- lost interaction, ... state change.
FASLG -> FAS
122907014 [MHC1] group (122907014 [MHC1], 122911831 [MHC1], 122911837 [MHC1], 122911846 [MHC1], 122911852 [MHC1], 122911871 [MHC1], 122911891 [MHC1], 122915401 [MHC1]) -> 122894561 [TRAV]
CD80/CD86 -> CD28
122904655 [MHC2] group (122904655 [MHC2], 122904716 [MHC2], 122911007 [MHC2], 122911034 [MHC2], 122911086 [MHC2], 122911149 [MHC2], 122911160 [MHC2], 122911197 [MHC2], 122911212 [MHC2], 122911237 [MHC2], 122911244 [MHC2], 122911252 [MHC2], 122911259 [MHC2]) -> 122894561 [TRAV]
122907014 [MHC1] group -/- KLRD1 group (KLRD1, 122890900 [KLRC1], 122890901 [KLRC1], 122890902 [KLRC1], 122891140 [KLRC1], 122891446 [KLRC1], 122891588 [KLRC1], 122891987 [KLRC1], 122892109 [KLRC1])

Genes
122893137: granzyme B-like [K01353; EC 3.4.21.79]
122894512: LOW QUALITY PROTEIN: mast cell protease 1A-like [K01353; EC 3.4.21.79]
TNF (122899945): tumor necrosis factor isoform X1 [K03156]
IL1A (122915761): interleukin-1 alpha [K04383]
FASLG (122918121): tumor necrosis factor ligand superfamily member 6 [K04389]
FAS (122900656): tumor necrosis factor receptor superfamily member 6 [K04390]
IL1B (122915760): interleukin-1 beta [K04519]
IFNG (122891375): interferon gamma [K04687]
IL6 (122904064): interleukin-6 [K05405]
CD80 (122908533): T-lymphocyte activation antigen CD80 [K05412]
CD86 (122908886): T-lymphocyte activation antigen CD86 isoform X1 [K05413]
IL2 (122890130): interleukin-2 [K05429]
CD28 (122901713): T-cell-specific surface glycoprotein CD28 [K06470]
KLRD1 (122890898): natural killer cells antigen CD94 [K06516]
122890900: killer cell lectin-like receptor subfamily C1 [K06541]
122890901: killer cell lectin-like receptor subfamily C1 [K06541]
122890902: killer cell lectin-like receptor subfamily C1 [K06541]
122891140: killer cell lectin-like receptor subfamily C1 [K06541]
122891446: killer cell lectin-like receptor subfamily C1 [K06541]
122891588: killer cell lectin-like receptor subfamily C1 [K06541]
122891987: killer cell lectin-like receptor subfamily C1 [K06541]
122892109: killer cell lectin-like receptor subfamily C1 [K06541]
122907014: MHC class I antigen [K06751]
122911831: MHC class I antigen [K06751]
122911837: MHC class I antigen [K06751]
122911846: MHC class I antigen [K06751]
122911852: MHC class I antigen [K06751]
122911871: MHC class I antigen [K06751]
122911891: MHC class I antigen [K06751]
122915401: MHC class I antigen [K06751]
122904655: MHC class II antigen [K06752]
122904716: MHC class II antigen [K06752]
122911007: MHC class II antigen [K06752]
122911034: MHC class II antigen [K06752]
122911086: MHC class II antigen [K06752]
122911149: MHC class II antigen [K06752]
122911160: MHC class II antigen [K06752]
122911197: MHC class II antigen [K06752]
122911212: MHC class II antigen [K06752]
122911237: MHC class II antigen [K06752]
122911244: MHC class II antigen [K06752]
122911252: MHC class II antigen [K06752]
122911259: MHC class II antigen [K06752]
PRF1 (122898912): perforin-1 [K07818]
122894561: T cell receptor alpha chain V region [K10784]

The pathway described above: Graft-versus-host disease - Neogale vison (American mink)
KEGG pathway nvs05332
Class: Human Diseases > Immune disease
